Organism: Spodoptera exigua. Proteins placed by automatic annotation (unreviewed entries).

Member: alpha-1,3-mannosyl-glycoprotein 2-beta-N-acetylglucosaminyltransferase (EC 2.4.1.101). Genes: HW555_003161 (A0A835L788)
  N(4)-(alpha-D-Man-(1->3)-[alpha-D-Man-(1->3)-[alpha-D-Man-(1->6)]-alpha-D-Man-(1->6)]-beta-D-Man-(1->4)-beta-D-GlcNAc-(1->4)-beta-D-GlcNAc)-L-asparaginyl-[protein] (N-glucan mannose isomer 5A1,2) + UDP-N-acetyl-alpha-D-glucosamine = N(4)-{beta-D-GlcNAc-(1->2)-alpha-D-Man-(1->3)-[alpha-D-Man-(1->3)-[alpha-D-Man-(1->6)]-alpha-D-Man-(1->6)]-beta-D-Man-(1->4)-beta-D-GlcNAc-(1->4)-beta-D-GlcNAc}-L-asparaginyl-[protein] + UDP + H(+) [RHEA:11456]
Member: alpha-1,6-mannosyl-glycoprotein 2-beta-N-acetylglucosaminyltransferase (EC 2.4.1.143). Genes: HW555_011757 (A0A835G7Y1), HW555_010501 (A0A835G8X1), HW555_010646 (A0A835L1C6)
  an N(4)-{beta-D-GlcNAc-(1->2)-alpha-D-Man-(1->3)-[alpha-D-Man-(1->6)]-beta-D-Man-(1->4)-beta-D-GlcNAc-(1->4)-beta-D-GlcNAc}-L-asparaginyl-[protein] + UDP-N-acetyl-alpha-D-glucosamine = N(4)-{beta-D-GlcNAc-(1->2)-alpha-D-Man-(1->3)-[beta-D-GlcNAc-(1->2)-alpha-D-Man-(1->6)]-beta-D-Man-(1->4)-beta-D-GlcNAc-(1->4)-beta-D-GlcNAc}-L-asparaginyl-[protein] + UDP + H(+) [RHEA:12941]
Member: UDP-N-acetylglucosamine--dolichyl-phosphate N-acetylglucosaminephosphotransferase (EC 2.7.8.15). Genes: HW555_004519 (A0A835GI38)
  a di-trans,poly-cis-dolichyl phosphate + UDP-N-acetyl-alpha-D-glucosamine = an N-acetyl-alpha-D-glucosaminyl-diphospho-di-trans,poly-cis-dolichol + UMP [RHEA:13289]
Member: xylosylprotein 4-beta-galactosyltransferase (EC 2.4.1.133). Genes: HW555_013742 (A0A835G524)
  3-O-(beta-D-xylosyl)-L-seryl-[protein] + UDP-alpha-D-galactose = 3-O-(beta-D-galactosyl-(1->4)-beta-D-xylosyl)-L-seryl-[protein] + UDP + H(+) [RHEA:15297]
Member: dolichyl-phosphate-mannose--protein mannosyltransferase (EC 2.4.1.109). Genes: HW555_011205 (A0A835G7H3), HW555_011249 (A0A835KZ11), HW555_008337 (A0A835L2U5)
  a di-trans,poly-cis-dolichyl beta-D-mannosyl phosphate + L-seryl-[protein] = 3-O-(alpha-D-mannosyl)-L-seryl-[protein] + a di-trans,poly-cis-dolichyl phosphate + H(+) [RHEA:17377]
  a di-trans,poly-cis-dolichyl beta-D-mannosyl phosphate + L-threonyl-[protein] = 3-O-(alpha-D-mannosyl)-L-threonyl-[protein] + a di-trans,poly-cis-dolichyl phosphate + H(+) [RHEA:53396]
Member: dolichyl-phosphate beta-D-mannosyltransferase (EC 2.4.1.83). Genes: HW555_003257 (A0A835GN60)
  a di-trans,poly-cis-dolichyl phosphate + GDP-alpha-D-mannose = a di-trans,poly-cis-dolichyl beta-D-mannosyl phosphate + GDP [RHEA:21184]
Member: dolichyl-diphosphooligosaccharide--protein glycotransferase (EC 2.4.99.18). Genes: HW555_011327 (A0A835G953), HW555_006881 (A0A835GG39)
  a di-trans,poly-cis-dolichyl diphosphooligosaccharide + L-asparaginyl-[protein] = N(4)-(oligosaccharide-(1->4)-N-acetyl-beta-D-glucosaminyl-(1->4)-N-acetyl-beta-D-glucosaminyl)-L-asparaginyl-[protein] + a di-trans,poly-cis-dolichyl diphosphate + H(+) [RHEA:22980]
Member: galactosylgalactosylxylosylprotein 3-beta-glucuronosyltransferase (EC 2.4.1.135). Genes: HW555_009894 (A0A835GB11), HW555_001525 (A0A835LFC0)
  3-O-(beta-D-galactosyl-(1->3)-beta-D-galactosyl-(1->4)-beta-D-xylosyl)-L-seryl-[protein] + UDP-alpha-D-glucuronate = 3-O-(beta-D-GlcA-(1->3)-beta-D-Gal-(1->3)-beta-D-Gal-(1->4)-beta-D-Xyl)-L-seryl-[protein] + UDP + H(+) [RHEA:24168]
Member: GDP-Man:Man2GlcNAc2-PP-dolichol alpha-1,6-mannosyltransferase (EC 2.4.1.257); GDP-Man:Man1GlcNAc2-PP-dolichol alpha-1,3-mannosyltransferase (EC 2.4.1.132). Genes: HW555_009766 (A0A835GB93)
  an alpha-D-Man-(1->3)-beta-D-Man-(1->4)-beta-D-GlcNAc-(1->4)-alpha-D-GlcNAc-diphospho-di-trans,poly-cis-dolichol + GDP-alpha-D-mannose = an alpha-D-Man-(1->3)-[alpha-D-Man-(1->6)]-beta-D-Man-(1->4)-beta-D-GlcNAc-(1->4)-alpha-D-GlcNAc-diphospho-di-trans,poly-cis-dolichol + GDP + H(+) [RHEA:29519]
  a beta-D-Man-(1->4)-beta-D-GlcNAc-(1->4)-alpha-D-GlcNAc-diphospho-di-trans,poly-cis-dolichol + GDP-alpha-D-mannose = an alpha-D-Man-(1->3)-beta-D-Man-(1->4)-beta-D-GlcNAc-(1->4)-alpha-D-GlcNAc-diphospho-di-trans,poly-cis-dolichol + GDP + H(+) [RHEA:29515]
Member: GDP-Man:Man3GlcNAc2-PP-dolichol alpha-1,2-mannosyltransferase (EC 2.4.1.131). Genes: HW555_011910 (A0A835G4G0)
  an alpha-D-Man-(1->3)-[alpha-D-Man-(1->6)]-beta-D-Man-(1->4)-beta-D-GlcNAc-(1->4)-alpha-D-GlcNAc-diphospho-di-trans,poly-cis-dolichol + 2 GDP-alpha-D-mannose = an alpha-D-Man-(1->2)-alpha-D-Man-(1->2)-alpha-D-Man-(1->3)-[alpha-D-Man-(1->6)]-beta-D-Man-(1->4)-beta-D-GlcNAc-(1->4)-alpha-D-GlcNAc-diphospho-di-trans,poly-cis-dolichol + 2 GDP + 2 H(+) [RHEA:29523]
Member. Genes: HW555_009703 (A0A835G8N7)
  3-O-[beta-D-Xyl-(1->4)-Rib-ol-P-Rib-ol-P-3-beta-D-GalNAc-(1->3)-beta-D-GlcNAc-(1->4)-(O-6-P-alpha-D-Man)]-Thr-[protein] + UDP-alpha-D-glucuronate = 3-O-[beta-D-GlcA-(1->3)-beta-D-Xyl-(1->4)-Rib-ol-P-Rib-ol-P-3-beta-D-GalNAc-(1->3)-beta-D-GlcNAc-(1->4)-(O-6-P-alpha-D-Man)]-Thr-[protein] + UDP + H(+) [RHEA:46860]
Member: ditrans,polycis-polyprenyl diphosphate synthase [(2E,6E)-farnesyl diphosphate specific] (EC 2.5.1.87). Genes: HW555_003642 (A0A835GKV1)
  n isopentenyl diphosphate + (2E,6E)-farnesyl diphosphate = a di-trans,poly-cis-polyprenyl diphosphate + n diphosphate [RHEA:53008]
Member: dolichyl-phosphate-mannose--protein mannosyltransferase (EC 2.4.1.109). Genes: HW555_009715 (A0A835G8E9)
  a di-trans,poly-cis-dolichyl beta-D-mannosyl phosphate + L-threonyl-[protein] = 3-O-(alpha-D-mannosyl)-L-threonyl-[protein] + a di-trans,poly-cis-dolichyl phosphate + H(+) [RHEA:53396]
  a di-trans,poly-cis-dolichyl beta-D-mannosyl phosphate + L-seryl-[protein] = 3-O-(alpha-D-mannosyl)-L-seryl-[protein] + a di-trans,poly-cis-dolichyl phosphate + H(+) [RHEA:17377]
Member. Genes: HW555_007079 (A0A835L4R6)
  N(4)-(alpha-D-Man-(1->2)-alpha-D-Man-(1->2)-alpha-D-Man-(1->3)-[alpha-D-Man-(1->2)-alpha-D-Man-(1->3)-[alpha-D-Man-(1->2)-alpha-D-Man-(1->6)]-alpha-D-Man-(1->6)]-beta-D-Man-(1->4)-beta-D-GlcNAc-(1->4)-beta-D-GlcNAc)-L-asparaginyl-[protein] (N-glucan mannose isomer 9A1,2,3B1,2,3) + UDP-alpha-D-glucose = N(4)-(alpha-D-Glc-(1->3)-alpha-D-Man-(1->2)-alpha-D-Man-(1->2)-alpha-D-Man-(1->3)-[alpha-D-Man-(1->2)-alpha-D-Man-(1->3)-[alpha-D-Man-(1->2)-alpha-D-Man-(1->6)]-alpha-D-Man-(1->6)]-beta-D-Man-(1->4)-beta-D-GlcNAc-(1->4)-beta-D-GlcNAc)-L-asparaginyl-[protein] + UDP + H(+) [RHEA:61304]
Member: peptide-O-fucosyltransferase (EC 2.4.1.221). Genes: HW555_007461 (A0A835GGR1)
  L-seryl-[protein] + GDP-beta-L-fucose = 3-O-(alpha-L-fucosyl)-L-seryl-[protein] + GDP + H(+) [RHEA:63644]
  L-threonyl-[protein] + GDP-beta-L-fucose = 3-O-(alpha-L-fucosyl)-L-threonyl-[protein] + GDP + H(+) [RHEA:70491]
Member: polyprenal reductase (EC 1.3.1.94). Genes: HW555_009127 (A0A835GCL6)
  a di-trans,poly-cis-dolichal + NADP(+) = a di-trans,poly-cis-polyprenal + NADPH + H(+) [RHEA:80727]
Other members. Genes: HW555_011326 (A0A835G7Y0), HW555_010513 (A0A835GAD2), HW555_009312 (A0A835GAW6), HW555_009880 (A0A835GC91), HW555_008734 (A0A835GDS0), HW555_008824 (A0A835GEA6), HW555_006931 (A0A835GFP0), HW555_007334 (A0A835GGA4), HW555_006337 (A0A835GH91), HW555_006930 (A0A835GI26), HW555_004438 (A0A835GKC8), HW555_004863 (A0A835GL54), HW555_002179 (A0A835GNJ3), HW555_000520 (A0A835GRA7), HW555_001514 (A0A835GS04), HW555_000406 (A0A835GSK2), HW555_001416 (A0A835GSW4), HW555_001984 (A0A835GT73), HW555_000534 (A0A835GTU4), HW555_000407 (A0A835GU54), HW555_001281 (A0A835GUC8), HW555_000350 (A0A835GUV7), HW555_000532 (A0A835GW20), HW555_000405 (A0A835GWD5), HW555_005739 (A0A835L576), HW555_004417 (A0A835L5I2), HW555_005273 (A0A835L6P7), HW555_006228 (A0A835L6Q0), HW555_000529 (A0A835L9Q3), HW555_006286 (A0A835LA74), HW555_005349 (A0A835LBA8), HW555_000793 (A0A835LG17), HW555_000530 (A0A835LGA2)

Pathway: protein glycosylation (protein modification) in Spodoptera exigua.
